# RNA biosynthesis > transcriptional regulation > AP2/ERF  transcription factor superfamily > transcription factor (AP2)

Organism: Malus domestica
Source: MapMan bin assignment (PLAZA 5.0)

Genes assigned to this bin (33):
MD17G1047700, MD17G1047900, MD07G1054100, MD11G1121200, MD03G1107900, MD12G1079800, MD13G1252700, MD17G1226700, MD08G1077100, MD15G1310900, MD12G1075200, MD15G1301100, MD16G1258700, MD13G1078300, MD09G1183700, MD01G1040700, MD04G1105200, MD01G1113400, MD02G1176000, MD03G1023900, MD15G1286400, MD15G1064600, MD04G1247700, MD09G1228500, MD07G1180900,
MD12G1125900, MD09G1047800, MD11G1028800, MD14G1076000, MD02G1265300, MD02G1190000, MD03G1160800, MD09G1047600

Identifier: 15.5.7.3
Parent bin: RNA biosynthesis > transcriptional regulation > AP2/ERF  transcription factor superfamily
